Pathway: Fatty acid degradation - Vitis riparia (riverbank grape)
KEGG pathway vri00071
Organism: Vitis riparia (riverbank grape) (Eukaryotes > Plants > Eudicots > Grape family)
Projected from a reference pathway through KEGG orthologs, so not all of it need apply to this organism.
Class: Metabolism > Lipid metabolism

beta-Oxidation (module M00087, complete in this genome):
(1) Palmitoyl-CoA => trans-Hexadec-2-enoyl-CoA. Palmitoyl-CoA + FAD <=> trans-Hexadec-2-enoyl-CoA + FADH2 (R01279, EC 1.3.3.6, 1.3.8.7). Catalysed by acyl-CoA oxidase: 117917156, 117918015, 117920321, 117926518; acyl-CoA dehydrogenase: 117914553.
(2) trans-Hexadec-2-enoyl-CoA <=> (S)-3-Hydroxyhexadecanoyl-CoA. (S)-3-Hydroxyhexadecanoyl-CoA <=> trans-Hexadec-2-enoyl-CoA + H2O (R04738, EC 4.2.1.17). Catalysed by enoyl-CoA hydratase: 117915335; enoyl-CoA hydratase/3-hydroxyacyl-CoA dehydrogenase: 117914103, 117925260.
(3) (S)-3-Hydroxyhexadecanoyl-CoA <=> 3-Oxopalmitoyl-CoA. (S)-3-Hydroxyhexadecanoyl-CoA + NAD+ <=> 3-Oxopalmitoyl-CoA + NADH + H+ (R04737, EC 1.1.1.211, 1.1.1.35). Catalysed by enoyl-CoA hydratase/3-hydroxyacyl-CoA dehydrogenase: 117914103, 117925260.
(4) 3-Oxopalmitoyl-CoA <=> Tetradecanoyl-CoA + Acetyl-CoA. Tetradecanoyl-CoA + Acetyl-CoA <=> CoA + 3-Oxopalmitoyl-CoA (R03991, EC 2.3.1.16). Catalysed by acetyl-CoA acyltransferase 1: 117914674, 117919347.
(5) Tetradecanoyl-CoA => trans-Tetradec-2-enoyl-CoA. Tetradecanoyl-CoA + FAD <=> trans-Tetradec-2-enoyl-CoA + FADH2 (R03990, EC 1.3.3.6, 1.3.8.7). Catalysed by acyl-CoA oxidase: 117917156, 117918015, 117920321, 117926518; acyl-CoA dehydrogenase: 117914553.
(6) trans-Tetradec-2-enoyl-CoA <=> (S)-3-Hydroxytetradecanoyl-CoA. (S)-3-Hydroxytetradecanoyl-CoA <=> trans-Tetradec-2-enoyl-CoA + H2O (R04740, EC 4.2.1.17). Catalysed by enoyl-CoA hydratase: 117915335; enoyl-CoA hydratase/3-hydroxyacyl-CoA dehydrogenase: 117914103, 117925260.
(7) (S)-3-Hydroxytetradecanoyl-CoA <=> 3-Oxotetradecanoyl-CoA. (S)-3-Hydroxytetradecanoyl-CoA + NAD+ <=> 3-Oxotetradecanoyl-CoA + NADH (R04739, EC 1.1.1.211, 1.1.1.35). Catalysed by enoyl-CoA hydratase/3-hydroxyacyl-CoA dehydrogenase: 117914103, 117925260.
(8) 3-Oxotetradecanoyl-CoA <=> Lauroyl-CoA + Acetyl-CoA. Lauroyl-CoA + Acetyl-CoA <=> CoA + 3-Oxotetradecanoyl-CoA (R03858, EC 2.3.1.16). Catalysed by acetyl-CoA acyltransferase 1: 117914674, 117919347.
(9) Lauroyl-CoA => 2-trans-Dodecenoyl-CoA. Lauroyl-CoA + FAD <=> 2-trans-Dodecenoyl-CoA + FADH2 (R03857, EC 1.3.3.6, 1.3.8.7). Catalysed by acyl-CoA oxidase: 117917156, 117918015, 117920321, 117926518; acyl-CoA dehydrogenase: 117914553.
(10) 2-trans-Dodecenoyl-CoA <=> (S)-3-Hydroxydodecanoyl-CoA. (S)-3-Hydroxydodecanoyl-CoA <=> 2-trans-Dodecenoyl-CoA + H2O (R04170, EC 4.2.1.17). Catalysed by enoyl-CoA hydratase: 117915335; enoyl-CoA hydratase/3-hydroxyacyl-CoA dehydrogenase: 117914103, 117925260.
(11) (S)-3-Hydroxydodecanoyl-CoA <=> 3-Oxododecanoyl-CoA. (S)-3-Hydroxydodecanoyl-CoA + NAD+ <=> 3-Oxododecanoyl-CoA + NADH + H+ (R04741, EC 1.1.1.211, 1.1.1.35). Catalysed by enoyl-CoA hydratase/3-hydroxyacyl-CoA dehydrogenase: 117914103, 117925260.
(12) 3-Oxododecanoyl-CoA <=> Decanoyl-CoA + Acetyl-CoA. Decanoyl-CoA + Acetyl-CoA <=> CoA + 3-Oxododecanoyl-CoA (R04742, EC 2.3.1.16). Catalysed by acetyl-CoA acyltransferase 1: 117914674, 117919347.
(13) Decanoyl-CoA => trans-Dec-2-enoyl-CoA. Decanoyl-CoA + FAD <=> trans-Dec-2-enoyl-CoA + FADH2 (R04754, EC 1.3.3.6, 1.3.8.7). Catalysed by acyl-CoA oxidase: 117917156, 117918015, 117920321, 117926518; acyl-CoA dehydrogenase: 117914553.
(14) trans-Dec-2-enoyl-CoA <=> (S)-Hydroxydecanoyl-CoA. (S)-Hydroxydecanoyl-CoA <=> trans-Dec-2-enoyl-CoA + H2O (R04744, EC 4.2.1.17). Catalysed by enoyl-CoA hydratase: 117915335; enoyl-CoA hydratase/3-hydroxyacyl-CoA dehydrogenase: 117914103, 117925260.
(15) (S)-Hydroxydecanoyl-CoA <=> 3-Oxodecanoyl-CoA. (S)-Hydroxydecanoyl-CoA + NAD+ <=> 3-Oxodecanoyl-CoA + NADH + H+ (R04743, EC 1.1.1.211, 1.1.1.35). Catalysed by enoyl-CoA hydratase/3-hydroxyacyl-CoA dehydrogenase: 117914103, 117925260.
(16) 3-Oxodecanoyl-CoA <=> Octanoyl-CoA + Acetyl-CoA. Octanoyl-CoA + Acetyl-CoA <=> CoA + 3-Oxodecanoyl-CoA (R03778, EC 2.3.1.16). Catalysed by acetyl-CoA acyltransferase 1: 117914674, 117919347.
(17) Octanoyl-CoA => trans-Oct-2-enoyl-CoA. Octanoyl-CoA + FAD <=> trans-Oct-2-enoyl-CoA + FADH2 (R03777, EC 1.3.3.6, 1.3.8.7). Catalysed by acyl-CoA oxidase: 117917156, 117918015, 117920321, 117926518; acyl-CoA dehydrogenase: 117914553.
(18) trans-Oct-2-enoyl-CoA <=> (S)-3-Hydroxyoctanoyl-CoA. (S)-3-Hydroxyoctanoyl-CoA <=> trans-Oct-2-enoyl-CoA + H2O (R04746, EC 4.2.1.17). Catalysed by enoyl-CoA hydratase: 117915335; enoyl-CoA hydratase/3-hydroxyacyl-CoA dehydrogenase: 117914103, 117925260.
(19) (S)-3-Hydroxyoctanoyl-CoA <=> 3-Oxooctanoyl-CoA. (S)-3-Hydroxyoctanoyl-CoA + NAD+ <=> 3-Oxooctanoyl-CoA + NADH + H+ (R04745, EC 1.1.1.211, 1.1.1.35). Catalysed by enoyl-CoA hydratase/3-hydroxyacyl-CoA dehydrogenase: 117914103, 117925260.
(20) 3-Oxooctanoyl-CoA <=> Hexanoyl-CoA + Acetyl-CoA. Hexanoyl-CoA + Acetyl-CoA <=> CoA + 3-Oxooctanoyl-CoA (R04747, EC 2.3.1.16). Catalysed by acetyl-CoA acyltransferase 1: 117914674, 117919347.
(21) Hexanoyl-CoA => trans-Hex-2-enoyl-CoA. Hexanoyl-CoA + FAD <=> trans-Hex-2-enoyl-CoA + FADH2 (R04751, EC 1.3.3.6, 1.3.8.7). Catalysed by acyl-CoA oxidase: 117917156, 117918015, 117920321, 117926518; acyl-CoA dehydrogenase: 117914553.
(22) trans-Hex-2-enoyl-CoA <=> (S)-Hydroxyhexanoyl-CoA. (S)-Hydroxyhexanoyl-CoA <=> trans-Hex-2-enoyl-CoA + H2O (R04749, EC 4.2.1.17). Catalysed by enoyl-CoA hydratase: 117915335; enoyl-CoA hydratase/3-hydroxyacyl-CoA dehydrogenase: 117914103, 117925260.
(23) (S)-Hydroxyhexanoyl-CoA <=> 3-Oxohexanoyl-CoA. (S)-Hydroxyhexanoyl-CoA + NAD+ <=> 3-Oxohexanoyl-CoA + NADH + H+ (R04748, EC 1.1.1.211, 1.1.1.35). Catalysed by enoyl-CoA hydratase/3-hydroxyacyl-CoA dehydrogenase: 117914103, 117925260.
(24) 3-Oxohexanoyl-CoA <=> Butanoyl-CoA + Acetyl-CoA. Acetyl-CoA + Butanoyl-CoA <=> CoA + 3-Oxohexanoyl-CoA (R01177, EC 2.3.1.16, 2.3.1.9). Catalysed by acetyl-CoA C-acetyltransferase: 117923516, 117927036; acetyl-CoA acyltransferase 1: 117914674, 117919347.
(25) Butanoyl-CoA => Crotonoyl-CoA. Butanoyl-CoA + FAD <=> FADH2 + Crotonoyl-CoA (R01175, EC 1.3.3.6, 1.3.8.7). Catalysed by acyl-CoA oxidase: 117917156, 117918015, 117920321, 117926518; acyl-CoA dehydrogenase: 117914553.
(26) Crotonoyl-CoA <=> (S)-3-Hydroxybutanoyl-CoA. (S)-3-Hydroxybutanoyl-CoA <=> Crotonoyl-CoA + H2O (R03026, EC 4.2.1.17). Catalysed by enoyl-CoA hydratase: 117915335; enoyl-CoA hydratase/3-hydroxyacyl-CoA dehydrogenase: 117914103, 117925260.
(27) (S)-3-Hydroxybutanoyl-CoA <=> Acetoacetyl-CoA. (S)-3-Hydroxybutanoyl-CoA + NAD+ <=> Acetoacetyl-CoA + NADH + H+ (R01975, EC 1.1.1.35). Catalysed by enoyl-CoA hydratase/3-hydroxyacyl-CoA dehydrogenase: 117914103, 117925260.
(28) Acetoacetyl-CoA <=> Acetyl-CoA. 2 Acetyl-CoA <=> CoA + Acetoacetyl-CoA (R00238, EC 2.3.1.16, 2.3.1.9). Catalysed by acetyl-CoA C-acetyltransferase: 117923516, 117927036; acetyl-CoA acyltransferase 1: 117914674, 117919347.

Further reactions:
Hexadecanoic acid <=> Palmitoyl-CoA. ATP + Hexadecanoic acid + CoA <=> AMP + Palmitoyl-CoA + Diphosphate (R01280, EC 6.2.1.3). Catalysed by long-chain-fatty-acid---CoA ligase: 117907085, 117914575, 117918948, 117921245, 117926468, 117930191, 117932668.
cis,cis-3,6-Dodecadienoyl-CoA <=> trans,cis-Lauro-2,6-dienoyl-CoA (R04756, EC 5.3.3.8). Catalysed by Delta3-Delta2-enoyl-CoA isomerase: 117913828, 117913833, 117914371, 117927793, 117928814.
Primary alcohol <=> Aldehyde. Primary alcohol + NAD+ <=> Aldehyde + NADH + H+ (R00623, EC 1.1.1.1). Catalysed by alcohol dehydrogenase: 117933096, 117933505; S-(hydroxymethyl)glutathione dehydrogenase / alcohol dehydrogenase: 117906124, 117907584, 117907776, 117915859, 117915871, 117917071, 117917546; alcohol dehydrogenase class-P: 117905469, 117907242, 117912983, 117912984, 117912985, 117933096, 117933505.
Aldehyde <=> Fatty acid. Aldehyde + NAD+ + H2O <=> Fatty acid + NADH + H+ (R00631, EC 1.2.1.3). Catalysed by aldehyde dehydrogenase (NAD+): 117904975, 117907850, 117911969, 117914660, 117915686, 117915712, 117918748, 117931058; aldehyde dehydrogenase family 7 member A1: 117922584, 117925129.
Fatty acid => omega-Hydroxy fatty acid. Fatty acid + Oxygen + [Reduced NADPH---hemoprotein reductase] <=> omega-Hydroxy fatty acid + [Oxidized NADPH---hemoprotein reductase] + H2O (R01348, EC 1.14.14.80). Catalysed by long-chain fatty acid omega-monooxygenase: 117916391; long-chain fatty acid omega-monooxygenase: 117923438.

Compounds on the reference map, across all species:
CoA; Acetyl-CoA; Aldehyde; Butanoyl-CoA; Palmitoyl-CoA; Fatty acid; Primary alcohol; Acyl-carrier protein; Hexadecanoic acid; Acetoacetyl-CoA; Reduced rubredoxin; Oxidized rubredoxin; Glutarate; Hexadecanal; Glutaryl-CoA; Long-chain fatty acid; 1-Hexadecanol; Crotonoyl-CoA; (S)-3-Hydroxybutanoyl-CoA; Alkane; Lauroyl-CoA; Octanoyl-CoA; Tetradecanoyl-CoA; L-Palmitoylcarnitine; 2-trans-Dodecenoyl-CoA; omega-Hydroxy fatty acid; (R)-3-Hydroxybutanoyl-CoA; alpha-Hydroxy fatty acid; (S)-3-Hydroxyhexadecanoyl-CoA; 3-Oxopalmitoyl-CoA; (S)-3-Hydroxytetradecanoyl-CoA; 3-Oxotetradecanoyl-CoA; (S)-3-Hydroxydodecanoyl-CoA; 3-Oxododecanoyl-CoA; (S)-Hydroxydecanoyl-CoA; 3-Oxodecanoyl-CoA; (S)-3-Hydroxyoctanoyl-CoA; 3-Oxooctanoyl-CoA; (S)-Hydroxyhexanoyl-CoA; 3-Oxohexanoyl-CoA; Hexanoyl-CoA; trans-Hex-2-enoyl-CoA; trans-Hexadec-2-enoyl-CoA; trans-Tetradec-2-enoyl-CoA; Decanoyl-CoA; trans-Dec-2-enoyl-CoA; trans-Oct-2-enoyl-CoA; trans,cis-Lauro-2,6-dienoyl-CoA; cis,cis-3,6-Dodecadienoyl-CoA; Long-chain acyl-[acyl-carrier protein]

Modules complete in this genome:
beta-Oxidation, acyl-CoA synthesis (M00086)
beta-Oxidation (M00087)

Related pathways:
Citrate cycle (TCA cycle); Fatty acid biosynthesis; Fatty acid elongation; Glycerolipid metabolism; Glyoxylate and dicarboxylate metabolism; Butanoate metabolism
